# Protein biosynthesis > aminoacyl-tRNA synthetase activities > aspartate-tRNA ligase

Organism: Dioscorea dumetorum
Source: MapMan bin assignment (PLAZA 5.0)

Genes assigned to this bin (3):
- DDU524G0409
- DDU556G1044
- DDU774G0019

Identifier: 17.2.4
Parent bin: Protein biosynthesis > aminoacyl-tRNA synthetase activities
